Organism: Sulfurospirillum diekertiae. Proteins placed by automatic annotation (unreviewed entries).

Sub-pathway: FAD from FMN
Step 1 of 1: FAD synthase (EC 2.7.7.2); riboflavin kinase (EC 2.7.1.26). Genes: Sdiek1_1814 (A0A1Y0HP42)
  FMN + ATP + H(+) = FAD + diphosphate [RHEA:17237]
  riboflavin + ATP = FMN + ADP + H(+) [RHEA:14357]

Pathway: FAD biosynthesis (cofactor biosynthesis) in Sulfurospirillum diekertiae.
